EMBL GEMs Microvirga lotononidis WSM3557: Glutamate metabolism
Organism: Microvirga lotononidis WSM3557
5 reactions and 6 genes.
The model file names no subsystems; reactions are grouped by the subsystem or pathway that their identifiers have in BiGG, VMH, KEGG or MetaCyc, so a group may be only a fragment of its pathway.

1. Glutamine synthetase (GLNS), EC 6.3.1.2
   ATP + L-Glutamate + Ammonium => ADP + L-Glutamine + H+ + Phosphate  (cytosol)
   Genes: WP_009490960.1

2. Glutaminase (GLUN), EC 6.3.5.5
   L-Glutamine + H2O => L-Glutamate + Ammonium  (cytosol)
   Genes: WP_009489011.1

3. Glutamate dehydrogenase  NAD (GLUDxi), EC 1.4.1.4
   L-Glutamate + H2O + NAD+ => 2-Oxoglutarate + H+ + NADH + Ammonium  (cytosol)
   Genes: WP_009491450.1 or WP_009493680.1

4. Glutamate dehydrogenase (NADP) (GLUDy), EC 1.4.1.4
   L-Glutamate + H2O + NADP+ <=> 2-Oxoglutarate + H+ + NADPH + Ammonium  (cytosol)
   Genes: WP_009491450.1

5. Glutamate synthase (NADPH) (GLUSy), EC 1.4.1.13
   2-Oxoglutarate + L-Glutamine + H+ + NADPH => 2 L-Glutamate + NADP+  (cytosol)
   Genes: WP_009763370.1 and WP_009763371.1

Genes: WP_009490960.1, WP_009491450.1, WP_009493680.1, WP_009489011.1, WP_009763370.1, WP_009763371.1